Target: CT45A1
Organism: Homo sapiens
Evidence: text mining, prediction, high-throughput screens or automatic expansion of pathway diagrams; not curated as such by hand
Identifier: Q5HYN5
Protein name: Cancer/testis antigen family 45 member A1

Text-mined or predicted regulation:
- Transcription factors without a cited paper, each regulates transcription of CT45A1: CTCF [ENCODE-proximal, JASPAR, PAZAR, DoRothEA confidence C]; FOXA1, GATA3, TFAP2C [PAZAR, DoRothEA confidence D]

Intercellular roles and location: intracellular